One subsystem of EMBL GEMs Pseudomonas thermotolerans DSM 14292, a genome-scale metabolic model of Pseudomonas thermotolerans DSM 14292: 5 reactions and 5 genes.
The model file names no subsystems; reactions are grouped by the subsystem or pathway that their identifiers have in BiGG, VMH, KEGG or MetaCyc, so a group may be only a fragment of its pathway.

1. Adenosine 5'-phosphosulfate reductase;, EC 1.8.4.10
   Adenosine 5'-phosphosulfate + Reduced thioredoxin => AMP + 2 H+ + Sulfite + Oxidized thioredoxin  (cytosol)
   Genes: WP_017938439.1

2. Sulfite reductase (NADPH2), EC 1.8.1.2
   5 H+ + 3 NADPH + Sulfite => 3 H2O + Hydrogen sulfide + 3 NADP+  (cytosol)
   Genes: WP_017939972.1 and WP_026146496.1

3. FMNH2 dependent monooxygenase
   Reduced FMN + O2 + Taurine => Aminoacetaldehyde + FMN + H+ + H2O + Sulfite  (cytosol)
   Genes: WP_017938135.1

4. Aminoacetaldehyde oxidation
   Aminoacetaldehyde + H2O + NAD+ => Glycine + 2 H+ + NADH  (cytosol)
   Genes: WP_017937988.1

5. Metanesulfonate reductase  NADPH2, EC 1.8.2.2
   3 H2O + 3 NADP+ + Methanethiol <=> 4 H+ + Methanesulfonate + 3 NADPH  (cytosol)

Subsystem: Sulfur metabolism